Ascorbate and aldarate metabolism - Saccharobesus litoralis
KEGG pathway cate00053
Organism: Saccharobesus litoralis (Prokaryotes > Bacteria > other Gammaproteobacteria > Saccharobesus)
Projected from a reference pathway through KEGG orthologs, so not all of it need apply to this organism.
Class: Metabolism > Carbohydrate metabolism

UDP-GlcA/GalA biosynthesis, UDP-Glc => UDP-GlcA => UDP-GalA (module M00999, complete in this genome):
(1) UDP-glucose => UDP-glucuronate. UDP-glucose + H2O + 2 NAD+ <=> UDP-glucuronate + 2 NADH + 2 H+ (R00286, EC 1.1.1.22). Catalysed by UDPglucose 6-dehydrogenase: C2869_10135, C2869_14620.
(2) UDP-glucuronate <=> UDP-D-galacturonate (R01385, EC 5.1.3.6). Catalysed by UDP-glucuronate 4-epimerase: C2869_10555.

Further reactions:
* L-Gulonate <=> L-Gulono-1,4-lactone. L-Gulono-1,4-lactone + H2O <=> L-Gulonate (R02933, EC 3.1.1.17). Catalysed by gluconolactonase: C2869_07260.
* L-Ribulose 5-phosphate <=> D-Xylulose 5-phosphate (R05850, EC 5.1.3.4). Catalysed by L-ribulose-5-phosphate 4-epimerase: araD (C2869_07530), araD (C2869_21735).
* L-Galactose => L-Galactono-1,4-lactone. L-Galactose + NAD+ <=> L-Galactono-1,4-lactone + NADH + H+ (R07675, EC 1.1.1.122). Catalysed by D-threo-aldose 1-dehydrogenase: C2869_18240.
* D-Galactaro-1,4-lactone <=> 5-Dehydro-4-deoxy-D-glucarate (R10847, EC 5.5.1.27). Catalysed by D-galactarolactone cycloisomerase: C2869_00665.

Modules complete in this genome:
* UDP-GlcA/GalA biosynthesis, UDP-Glc => UDP-GlcA => UDP-GalA (M00999)
